Organism: Cardiobacterium valvarum. Proteins placed by automatic annotation (unreviewed entries).

Other members. Genes: mdoG (NCTC13294_00146, A0A381DXK5)

Pathway: osmoregulated periplasmic glucan (OPG) biosynthesis (glycan metabolism) in Cardiobacterium valvarum.
